Menaquinone biosynthesis in Pseudomonas laurylsulfatiphila

Class: Quinol/quinone metabolism. Proteins placed by automatic annotation (unreviewed entries).

Sub-pathway: menaquinol from 1,4-dihydroxy-2-naphthoate
Step 2 of 2: demethylmenaquinone methyltransferase (EC 2.1.1.163); 2-methoxy-6-polyprenyl-1,4-benzoquinol methylase (EC 2.1.1.201). Genes: ubiE (CD175_26460, A0A2S6FE62)
  a 2-demethylmenaquinol + S-adenosyl-L-methionine = a menaquinol + S-adenosyl-L-homocysteine + H(+) [RHEA:42640]
  a 2-methoxy-6-(all-trans-polyprenyl)benzene-1,4-diol + S-adenosyl-L-methionine = a 5-methoxy-2-methyl-3-(all-trans-polyprenyl)benzene-1,4-diol + S-adenosyl-L-homocysteine + H(+) [RHEA:28286]
